7-cyano-7-deazaguanine biosynthesis in Morganella morganii subsp. morganii KT

Class: Purine metabolism. Proteins placed by automatic annotation (unreviewed entries).

Member: 6-carboxytetrahydropterin synthase (EC 4.1.2.50). Genes: MU9_966 (J7SKU9)
  7,8-dihydroneopterin 3'-triphosphate + H2O = 6-carboxy-5,6,7,8-tetrahydropterin + triphosphate + acetaldehyde + 2 H(+) [RHEA:27966]
Member: 7-carboxy-7-deazaguanine synthase (EC 4.3.99.3). Genes: queE (MU9_965, J7U910)
  6-carboxy-5,6,7,8-tetrahydropterin + H(+) = 7-carboxy-7-carbaguanine + NH4(+) [RHEA:27974]
Member: 7-cyano-7-deazaguanine synthase (EC 6.3.4.20). Genes: queC (MU9_3235, J7U892)
  7-carboxy-7-carbaguanine + NH4(+) + 2 ATP = 7-cyano-7-carbaguanine + 2 AMP + 2 diphosphate + 2 H(+) [RHEA:27982]
